L-methionine biosynthesis via de novo pathway in Peptoniphilus indolicus ATCC 29427

Class: Amino-acid biosynthesis. Proteins placed by automatic annotation (unreviewed entries).

Sub-pathway: L-homoserine from L-aspartate
Step 1 of 3: aspartate kinase (EC 2.7.2.4). Genes: lysC (HMPREF9129_0062, G4D0Y2), lysC2 (HMPREF9129_1057, G4D3S7)
  L-aspartate + ATP = 4-phospho-L-aspartate + ADP [RHEA:23776]
Step 3 of 3: homoserine dehydrogenase (EC 1.1.1.3). Genes: thrA2 (HMPREF9129_1051, G4D3S1)
  L-homoserine + NADP(+) = L-aspartate 4-semialdehyde + NADPH + H(+) [RHEA:15761]

Sub-pathway: O-acetyl-L-homoserine from L-homoserine
Step 1 of 1: homoserine O-acetyltransferase (EC 2.3.1.31). Genes: metA (HMPREF9129_0833, G4D353)
  L-homoserine + acetyl-CoA = O-acetyl-L-homoserine + CoA [RHEA:13701]
